Coenzyme A biosynthesis in Methylorubrum salsuginis

Class: Cofactor biosynthesis. Proteins placed by automatic annotation (unreviewed entries).

Sub-pathway: CoA from (R)-pantothenate
Step 1 of 5: pantothenate kinase (EC 2.7.1.33). Genes: coaA (SAMN04488125_13619, A0A1I4MAH2)
  (R)-pantothenate + ATP = (R)-4'-phosphopantothenate + ADP + H(+) [RHEA:16373]
Step 3 of 5: phosphopantothenoylcysteine decarboxylase (EC 4.1.1.36); phosphopantothenate--cysteine ligase (CTP) (EC 6.3.2.5). Genes: coaBC (SAMN04488125_101173, A0A1I3YF11)
  N-[(R)-4-phosphopantothenoyl]-L-cysteine + H(+) = (R)-4'-phosphopantetheine + CO2 [RHEA:16793]
  (R)-4'-phosphopantothenate + L-cysteine + CTP = N-[(R)-4-phosphopantothenoyl]-L-cysteine + CMP + diphosphate + H(+) [RHEA:19397]
Step 4 of 5: pantetheine-phosphate adenylyltransferase (EC 2.7.7.3). Genes: coaD (SAMN04488125_111145, A0A1I4GB08)
  (R)-4'-phosphopantetheine + ATP + H(+) = 3'-dephospho-CoA + diphosphate [RHEA:19801]
Step 5 of 5: dephospho-CoA kinase (EC 2.7.1.24). Genes: coaE (SAMN04488125_13327, A0A1I4M099)
  3'-dephospho-CoA + ATP = ADP + CoA + H(+) [RHEA:18245]
